7,8-dihydroneopterin triphosphate biosynthesis in Vibrio rumoiensis 1S-45

Class: Cofactor biosynthesis. Proteins placed by automatic annotation (unreviewed entries).

Sub-pathway: 7,8-dihydroneopterin triphosphate from GTP
Step 1 of 1: GTP cyclohydrolase I (EC 3.5.4.16). Genes: folE (A1QC_12190, A0A1E5DZF1)
  GTP + H2O = 7,8-dihydroneopterin 3'-triphosphate + formate + H(+) [RHEA:17473]
